Organism: Ktedonobacter racemifer DSM 44963. Proteins placed by automatic annotation (unreviewed entries).

Sub-pathway: (S)-malate from isocitrate
Step 2 of 2: malate synthase (EC 2.3.3.9). Genes: Krac_11953 (D6TEG2)
  glyoxylate + acetyl-CoA + H2O = (S)-malate + CoA + H(+) [RHEA:18181]

Pathway: glyoxylate cycle (carbohydrate metabolism) in Ktedonobacter racemifer DSM 44963.
